Organism: Olea europaea
Source: MapMan bin assignment (PLAZA 5.0)

Genes assigned to this bin (21):
Oeu000745.1, Oeu005815.2, Oeu006312.1, Oeu007520.1, Oeu011910.1, Oeu013506.1, Oeu016287.1, Oeu016323.1, Oeu020620.1, Oeu023013.1, Oeu023987.1, Oeu027890.1, Oeu030460.1, Oeu030864.1, Oeu038083.1, Oeu042862.1, Oeu043973.1, Oeu045243.1, Oeu054214.1, Oeu056053.1, Oeu058946.1

MapMan bin: RNA biosynthesis > transcriptional regulation > transcription factor (PLATZ)
Identifier: 15.5.41
Parent bin: RNA biosynthesis > transcriptional regulation
